Pentose phosphate pathway in Variovorax paradoxus B4

Genome GCF_000463015.1 (Betaproteobacteria); 6 of 8 orthologous groups present.

- Zwf, Glucose-6-phosphate dehydrogenase (COG0364; EC 1.1.1.49): VAPA_RS05680 (WP_021005811.1, 489 aa)
- Gnd, 6-phosphogluconate dehydrogenase (COG0362; EC 1.1.1.44): VAPA_RS08795 (WP_041946054.1, 473 aa)
- Rpe, Ribulose-5-phosphate 3-epimerase (COG0036; EC 5.1.3.1): VAPA_RS02865 (WP_021005266.1, 231 aa), VAPA_RS15240 (WP_021007663.1, 234 aa)
- RpiA, Ribose 5-phosphate isomerase A (COG0120; EC 5.3.1.6): VAPA_RS11490 (WP_021006944.1, 243 aa)
- TktA, Transketolase (COG0021; EC 2.2.1.1): VAPA_RS15220 (WP_021007659.1, 679 aa), VAPA_RS26860 (WP_021013143.1, 703 aa)
- TalB, Transaldolase (COG0176; EC 2.2.1.2): VAPA_RS05710 (WP_021005817.1, 318 aa), VAPA_RS05770 (WP_021005829.1, 223 aa)
Not found in this genome: Pgl (COG0363), RpiB (COG0698)
